A KEGG organism pathway
Organism: Sulfurospirillum sp. 1612 (Prokaryotes > Bacteria > Campylobacterota > Sulfurospirillum)
Genes are placed on KEGG's reference pathway by orthology. The organism may not use every step.
Only part of this genome's gene assignments is listed here.

Reactions:
- 1-Acyl-sn-glycerol 3-phosphate => Phosphatidate. Phosphatidate + CoA <=> 1-Acyl-sn-glycerol 3-phosphate + Acyl-CoA (R02241, EC 2.3.1.51). Catalysed by 1-acyl-sn-glycerol-3-phosphate acyltransferase: SFB89_04380.
- Ethanolamine <=> Acetaldehyde. Ethanolamine <=> Acetaldehyde + Ammonia (R00749, EC 4.3.1.7). Catalysed by ethanolamine ammonia-lyase small subunit: eutC (SFB89_01725).
- CDP-diacylglycerol => Phosphatidylglycerophosphate. CDP-diacylglycerol + sn-Glycerol 3-phosphate <=> CMP + Phosphatidylglycerophosphate (R01801, EC 2.7.8.5). Catalysed by CDP-diacylglycerol---glycerol-3-phosphate 3-phosphatidyltransferase: pgsA (SFB89_05660).
- Phosphatidylglycerophosphate => Phosphatidylglycerol. Phosphatidylglycerophosphate + H2O <=> Phosphatidylglycerol + Orthophosphate (R02029, EC 3.1.3.27). Catalysed by phosphatidylglycerophosphatase A: SFB89_09310.

This pathway is Glycerophospholipid metabolism - Sulfurospirillum sp. 1612.
KEGG pathway sulu00564
Class: Metabolism > Lipid metabolism
